# Protein biosynthesis > organelle machinery > translation termination > peptide chain release factor (PrfA)

Organism: Aquilegia oxysepala
Source: MapMan bin assignment (PLAZA 5.0)

Genes assigned to this bin (2):
- Aqoxy2G02514
- Aqoxy5G00671

Identifier: 17.7.5.1
Parent bin: Protein biosynthesis > organelle machinery > translation termination
